Pentose phosphate pathway in Azotobacter vinelandii DJ

Class: Carbohydrate degradation. Proteins placed by automatic annotation (unreviewed entries).

Sub-pathway: D-ribose 5-phosphate from D-ribulose 5-phosphate (non-oxidative stage)
Step 1 of 1: ribose-5-phosphate isomerase (EC 5.3.1.6). Genes: rpiA-1 (Avin_22160, C1DG96), rpiA-2 (Avin_48280, C1DK26)
  aldehydo-D-ribose 5-phosphate = D-ribulose 5-phosphate [RHEA:14657]

Sub-pathway: D-glyceraldehyde 3-phosphate and beta-D-fructose 6-phosphate from D-ribose 5-phosphate and D-xylulose 5-phosphate (non-oxidative stage)
Step 2 of 3: transaldolase (EC 2.2.1.2). Genes: talB-1 (Avin_22140, C1DG94), talB-3 (Avin_32700, C1DP74)
  D-sedoheptulose 7-phosphate + D-glyceraldehyde 3-phosphate = D-erythrose 4-phosphate + beta-D-fructose 6-phosphate [RHEA:17053]

Sub-pathway: D-ribulose 5-phosphate from D-glucose 6-phosphate (oxidative stage)
Step 1 of 3: glucose-6-phosphate dehydrogenase (NADP(+)) (EC 1.1.1.49); glucose-6-phosphate dehydrogenase [NAD(P)(+)] (EC 1.1.1.363). Genes: zwf-2 (Avin_17630, C1DDK5), zwf-4 (Avin_02020, C1DH56), zwf-1 (Avin_27260, C1DKP8), zwf-3 (Avin_16620, C1DSC0)
  D-glucose 6-phosphate + NADP(+) = 6-phospho-D-glucono-1,5-lactone + NADPH + H(+) [RHEA:15841]
Step 2 of 3: 6-phosphogluconolactonase (EC 3.1.1.31). Genes: pgl-2 (Avin_17640, C1DDK6), pgl-1 (Avin_15710, C1DRP8)
  6-phospho-D-glucono-1,5-lactone + H2O = 6-phospho-D-gluconate + H(+) [RHEA:12556]
